Organism: Digitaria exilis
Source: MapMan bin assignment (PLAZA 5.0)

Genes assigned to this bin (10):
Dexi3A01G0013580, Dexi3B01G0019060, Dexi3A01G0018620, Dexi6B01G0020170, Dexi5B01G0026860, Dexi5A01G0026630, Dexi2A01G0012210, Dexi2B01G0011450, Dexi6A01G0021200, Dexi3B01G0013810

MapMan bin: Phytohormone action > cytokinin > perception and signal transduction > signal transducer (AHP)
Identifier: 11.4.2.2
Parent bin: Phytohormone action > cytokinin > perception and signal transduction
